Organism: Setaria italica
Source: MapMan bin assignment (PLAZA 5.0)

Bicarbonate signal transducer (1):
Seita.9G003100

Signal transducer kinase (1):
Seita.4G206300

Signal transducer kinase (1):
Seita.9G169200

Signal transducer kinase (2):
Seita.3G135400, Seita.5G240600

MapMan bin: External stimuli response > carbon dioxide > sensing and signalling
Identifier: 26.2.1
Parent bin: External stimuli response > carbon dioxide
Child terms with annotated genes: External stimuli response > carbon dioxide > sensing and signalling > bicarbonate signal transducer (RHC1) (1); External stimuli response > carbon dioxide > sensing and signalling > signal transducer kinase (HT1) (1); External stimuli response > carbon dioxide > sensing and signalling > signal transducer kinase (OST1) (1); External stimuli response > carbon dioxide > sensing and signalling > signal transducer kinase (CBC) (2)
